MapMan bin: Vesicle trafficking > exocytic trafficking > exocytosis regulation
Species: Triticum turgidum
Database: MapMan bin assignment (PLAZA 5.0)
Identifier: 22.5.2
Parent bin: Vesicle trafficking > exocytic trafficking
Child terms with annotated genes: Vesicle trafficking > exocytic trafficking > exocytosis regulation > Exocyst-associated SCD complex (8); Vesicle trafficking > exocytic trafficking > exocytosis regulation > regulatory protein (SCAMP) (13); Vesicle trafficking > exocytic trafficking > exocytosis regulation > regulatory protein (NERD1) (2)

Vesicle trafficking > exocytic trafficking > exocytosis regulation > Exocyst-associated SCD complex (8):
TRITD1Av1G041990, TRITD1Bv1G044830, TRITD3Av1G128970, TRITD3Av1G250250, TRITD3Bv1G120950, TRITD3Bv1G242080, TRITD4Av1G154160, TRITD4Bv1G050480

Vesicle trafficking > exocytic trafficking > exocytosis regulation > regulatory protein (SCAMP) (13):
TRITD1Av1G190990, TRITD1Bv1G179840, TRITD2Av1G074610, TRITD2Av1G254570, TRITD2Bv1G083580, TRITD2Bv1G216500, TRITD3Av1G201000, TRITD3Bv1G179280, TRITD5Bv1G126460, TRITD6Av1G169960, TRITD6Bv1G156160, TRITD7Av1G149310, TRITD7Bv1G107780

Vesicle trafficking > exocytic trafficking > exocytosis regulation > regulatory protein (NERD1) (2):
TRITD6Bv1G001000, TRITD7Av1G236370
